AMP biosynthesis via salvage pathway in Glacieibacterium frigidum

Class: Purine metabolism. Proteins placed by automatic annotation (unreviewed entries).

Sub-pathway: AMP from ADP
Step 1 of 1: adenylate kinase (EC 2.7.4.3). Genes: adk (FMM06_12850, A0A552UAQ1)
  AMP + ATP = 2 ADP [RHEA:12973]

Sub-pathway: AMP from adenine
Step 1 of 1: adenine phosphoribosyltransferase (EC 2.4.2.7). Genes: apt (FMM06_09625, A0A552U6Z6)
  AMP + diphosphate = 5-phospho-alpha-D-ribose 1-diphosphate + adenine [RHEA:16609]
